Organism: Rhodotorula taiwanensis. Proteins placed by automatic annotation (unreviewed entries).

Other members. Genes: BMF94_1939 (A0A2S5BDY4)

Pathway: S-adenosylmethioninamine biosynthesis (amine and polyamine biosynthesis) in Rhodotorula taiwanensis.
